# Vesicle trafficking > multi-pathway trafficking regulation > clathrin coated vesicle (CCV) machinery > AP-1 trans-Golgi network cargo adaptor complex

Organism: Zea mays
Source: MapMan bin assignment (MapMan store resource 537)

Vesicle trafficking > multi-pathway trafficking regulation > clathrin coated vesicle (CCV) machinery > AP-1 trans-Golgi network cargo adaptor complex > large subunit gamma (AP1G) (3):
- LOC100193027 (AP-1 complex subunit gamma-1)
- LOC100381886 (AP-1 complex subunit gamma-1)
- LOC100501945 (AP-1 complex subunit gamma-2)

Vesicle trafficking > multi-pathway trafficking regulation > clathrin coated vesicle (CCV) machinery > AP-1 trans-Golgi network cargo adaptor complex > large subunit beta (AP1/2B) (2):
- LOC103634981 (beta-adaptin-like protein C)
- LOC103639126 (beta-adaptin-like protein C)

Vesicle trafficking > multi-pathway trafficking regulation > clathrin coated vesicle (CCV) machinery > AP-1 trans-Golgi network cargo adaptor complex > medium subunit mu (AP1M) (2):
LOC100272707 LOC103651285

Vesicle trafficking > multi-pathway trafficking regulation > clathrin coated vesicle (CCV) machinery > AP-1 trans-Golgi network cargo adaptor complex > small subunit sigma (AP1S) (3):
LOC100281970 LOC100285461 Zm00001d013128

Identifier: 22.5.1.2
Parent bin: Vesicle trafficking > multi-pathway trafficking regulation > clathrin coated vesicle (CCV) machinery
Child terms with annotated genes: Vesicle trafficking > multi-pathway trafficking regulation > clathrin coated vesicle (CCV) machinery > AP-1 trans-Golgi network cargo adaptor complex > large subunit gamma (AP1G) (3); Vesicle trafficking > multi-pathway trafficking regulation > clathrin coated vesicle (CCV) machinery > AP-1 trans-Golgi network cargo adaptor complex > large subunit beta (AP1/2B) (2); Vesicle trafficking > multi-pathway trafficking regulation > clathrin coated vesicle (CCV) machinery > AP-1 trans-Golgi network cargo adaptor complex > medium subunit mu (AP1M) (2); Vesicle trafficking > multi-pathway trafficking regulation > clathrin coated vesicle (CCV) machinery > AP-1 trans-Golgi network cargo adaptor complex > small subunit sigma (AP1S) (3)
